Organism: Saccharum spontaneum
Source: MapMan bin assignment (PLAZA 5.0)

Genes assigned to this bin (4):
Sspon.04G0023710-2D, Sspon.04G0006560-1A, Sspon.04G0023700-1B, Sspon.04G0023710-1B

MapMan bin: RNA processing > RNA modification > mRNA methylation > adenosine N6-methylation > adenosine N6-methyltransferase complex > component MTA
Identifier: 16.5.8.1.1.1
Parent bin: RNA processing > RNA modification > mRNA methylation > adenosine N6-methylation > adenosine N6-methyltransferase complex
